A KEGG organism pathway
Organism: Echinococcus granulosus (hydatid tapeworm) (Eukaryotes > Animals > other Protostomes > Flatworms)
Projected from a reference pathway through KEGG orthologs, so not all of it need apply to this organism.
Only part of this genome's gene assignments is listed here.

## Interactions and regulation (reference wiring, genes placed by orthology)
- EGR_00134 [ACVR1]/EGR_00451 [ACVR1] activates EGR_00742 [SMAD5] by phosphorylation.
- EGR_00742 [SMAD5] activates EGR_08649 [SMAD4].
- EGR_00106 [ERK]/EGR_00595 [ERK] inhibits EGR_00742 [SMAD5].
- EGR_07036 [LEMD3] inhibits EGR_00742 [SMAD5].
- EGR_08649 [SMAD4] activates the complex of EGR_02270 [TFDP1] + EGR_07253 [E2F4_5].
- EGR_09591 [SKI] binds the complex of EGR_03724 [HDAC1_2] + EGR_00179 [SIN3A].
- The complex of EGR_09591 [SKI] + EGR_03724 [HDAC1_2] + EGR_00179 [SIN3A] inhibits EGR_08649 [SMAD4].
- EGR_03745 [RHOA] activates EGR_03487 [ROCK1]/EGR_07203 [ROCK1].
- EGR_03499 [PPP2R1] group (EGR_03499 [PPP2R1], EGR_06234 [PPP2R1], EGR_09663 [PPP2R1], EGR_09643 [PPP2C]) activates EGR_03446 [RPS6KB] by dephosphorylation.

## Genes
- EGR_02169: S-phase kinase-associated protein [K03094]
- EGR_02171: S-phase kinase-associated protein [K03094]
- EGR_03499: Serine/threonine-protein phosphatase 2A regulatory subunit A beta isoform [K03456]
- EGR_06234: Serine/threonine-protein phosphatase 2A regulatory subunit A alpha isoform [K03456]
- EGR_09663: Serine/threonine-protein phosphatase 2A regulatory subunit A alpha isoform [K03456]
- EGR_00753: RING-box protein [K03868; EC 2.3.2.32]
- EGR_04378: RING-box protein [K03868; EC 2.3.2.32]
- EGR_00106: Mitogen-activated protein kinase [K04371; EC 2.7.11.24]
- EGR_00595: Mitogen-activated protein kinase [K04371; EC 2.7.11.24]
- EGR_09643: Serine/threonine-protein phosphatase 2A catalytic subunit alpha isoform [K04382; EC 3.1.3.16]
- EGR_01534: CREB-binding protein [K04498; EC 2.3.1.48]
- EGR_04284: CREB-binding protein [K04498; EC 2.3.1.48]
- EGR_08649: mothers against decapentaplegic homolog 4 [K04501]
- EGR_03745: Ras-like GTP-binding protein Rho1 [K04513]
- EGR_03487: Rho-associated protein kinase 2 [K04514; EC 2.7.11.39]
- EGR_07203: Rho-associated protein kinase [K04514; EC 2.7.11.39]
- EGR_08605: noggin [K04658]
- EGR_08306: follistatin [K04661]
- EGR_06011: TGF-beta receptor type-1 [K04674; EC 2.7.11.30]
- EGR_00134: Activin receptor type-1 [K04675; EC 2.7.11.30]
- EGR_00451: Activin receptor type-1 [K04675; EC 2.7.11.30]
- EGR_07253: transcription factor E2F4/5 [K04682]
- EGR_02270: Transcription factor Dp-1 [K04683]
- EGR_03446: Ribosomal protein S6 kinase beta-1 [K04688; EC 2.7.11.1]
- EGR_03724: Histone deacetylase [K06067; EC 3.5.1.98]
- EGR_00179: Paired amphipathic helix protein Sin3a [K11644]
- EGR_00742: mothers against decapentaplegic homolog 5 [K16790]
- EGR_07036: Inner nuclear membrane protein Man1 [K19410]
- EGR_09591: Ski oncogene [K26503]

The pathway described above: TGF-beta signaling pathway - Echinococcus granulosus (hydatid tapeworm)
KEGG pathway egl04350
Class: Environmental Information Processing > Signal transduction
